One subsystem of 2763662.3 (emmamglass/ProbioticsAndWomensHealth), a genome-scale metabolic model of Yeguia hominis: 10 reactions and 14 genes.
The model file names no subsystems; reactions are grouped by the subsystem or pathway that their identifiers have in BiGG, VMH, KEGG or MetaCyc, so a group may be only a fragment of its pathway.
Gene identifiers with a prefix, such as capr:EQM14_00285, appear to be sequence matches in KEGG and can belong to other species.

1. UDPglucose:1,2-diacylglycerol 3-D-glucosyltransferase, EC 2.4.1.157, 2.4.1.336
   1,2-Diacyl-sn-glycerol + UDP-glucose ⇌ Glcbeta1->3acyl2Gro + UDP  (cytosol)
   Genes: capr:EQM14_00285 or ere:EUBREC_2007 or bact:AB656_04325

2. Diglucosyl diacylglycerol synthase, EC 2.4.1.-, 2.4.1.315
   UDP-glucose + Glcbeta1->3acyl2Gro ⇌ Diglucosyl-diacylglycerol + UDP  (cytosol)
   Genes: capr:EQM14_00285 or ere:EUBREC_2007

3. Diacylglycerol Acylhydrolase, EC 3.1.1.3, 3.1.1.79
   H2O + 1,2-Diacyl-sn-glycerol ⇌ Carboxylic acid + H+ + Glyceride  (cytosol)
   Genes: cbol:CGC65_05430

4. Monoacylglycerol Acylhydrolase, EC 3.1.1.23, 3.1.1.79
   Glyceride + H2O ⇌ Carboxylic acid + H+ + Glycerol  (cytosol)
   Genes: rhs:A3Q41_01757

5. ATP:glycerol 3-phosphotransferase, EC 2.7.1.30
   Glycerol + ATP ⇌ Glycerol-3-phosphate + ADP + H+  (cytosol)
   Genes: ruk:A4V00_15135 or esu:EUS_01010

6. Glycerol:Nad+ 2-Oxidoreductase, EC 1.1.1.6
   NAD + Glycerol ⇌ Glycerone + NADH + H+  (cytosol)
   Genes: capr:EQM14_03930 or cbol:CGC65_23400

7. Triacylglycerol acylhydrolase, EC 3.1.1.3
   Triglyceride + H2O ⇌ 1,2-Diacyl-sn-glycerol + Fatty acid + H+  (cytosol)
   Genes: cbol:CGC65_05430

8. ATP:1,2-diacylglycerol 3-phosphotransferase, EC 2.7.1.107
   ATP + 1,2-Diacyl-sn-glycerol ⇌ 1,2-diacyl-sn-glycerol 3-phosphate + ADP + H+  (cytosol)
   Genes: cia:BEN51_04475 or hsd:SD1D_0562

9. Digalactosyl-diacylglycerol galactohydrolase, EC 3.2.1.22
   2,3-Di-O-acyl-1-O-(6-O-alpha-D-galactosyl-beta-D-galactosyl)-D- glycerol + H2O ⇌ MGDG + alpha-D-Galactose  (cytosol)
   Genes: cce:Ccel_3426 or dtu:Dtur_0157

10. propane-1,3-diol:NAD+ 1-oxidoreductase, EC 1.1.1.202
   1,3-Propanediol + NAD ⇌ 3-Hydroxypropanal + NADH + H+  (cytosol)
   Genes: bce:BC2176

Genes: ruk:A4V00_15135, esu:EUS_01010, capr:EQM14_03930, cbol:CGC65_23400, rhs:A3Q41_01757, capr:EQM14_00285, ere:EUBREC_2007, bact:AB656_04325, cbol:CGC65_05430, cia:BEN51_04475, hsd:SD1D_0562, cce:Ccel_3426, dtu:Dtur_0157, bce:BC2176

Subsystem: Glycerolipid metabolism